COL8A1: predicted functional interactions
Reactome functional interaction network. Organism: Homo sapiens.

COL8A1 has a predicted functional interaction (classifier score) with COL12A1 (0.88), COL1A2 (0.88), COL4A1 (0.89), COL5A1 (0.95), COL6A3 (0.90), FBLN2 (0.89), VCAN (0.88).